Cell cycle organisation > mitosis and meiosis > meiotic recombination > meiotic crossover > FIGL1-FLIP meiotic crossover regulator complex > ATPase component FIGL1
Chenopodium quinoa, MapMan bin assignment (PLAZA 5.0)

Identifier: 13.3.5.5.5.1
Parent bin: Cell cycle organisation > mitosis and meiosis > meiotic recombination > meiotic crossover > FIGL1-FLIP meiotic crossover regulator complex

Genes assigned to this bin (3):
- LOC110683279 (ATPase family AAA domain-containing protein FIGL1-like)
- LOC110681918 (ATPase family AAA domain-containing protein FIGL1-like)
- AUR62017818
